# Virion - Lassa virus and SFTS virus - Pygoscelis adeliae (Adelie penguin)
KEGG pathway padl03273
Organism: Pygoscelis adeliae (Adelie penguin) (Eukaryotes > Animals > Birds > other Neoaves)
Projected from a reference pathway through KEGG orthologs, so not all of it need apply to this organism.
Only part of this genome's gene assignments is listed here.
Class: Genetic Information Processing > Information processing in viruses

[Genes]
DAG1 (103912674): dystroglycan [K06265]
TFRC (103916574): transferrin receptor protein 1 isoform X1 [K06503]
LAMP1 (103918890): lysosome-associated membrane glycoprotein 1 [K06528]
LAMP2 (103922681): lysosome-associated membrane glycoprotein 2 [K06528]
103922986: hepatic lectin-like [K06563]
NRP2 (103924503): neuropilin-2 [K06819]
MYH11 (103917587): myosin-11 [K10352]
MYH9 (103924135): myosin-9 [K10352]
MYH10 (103925340): myosin-10 [K10352]
PCDH7 (103914708): protocadherin-7 [K16498]
PCDH20 (103916247): protocadherin-20 [K16498]
PCDH9 (103916525): LOW QUALITY PROTEIN: protocadherin-9 [K16498]
PCDH11X (103919166): protocadherin-11 X-linked [K16498]
PCDH1 (103921972): protocadherin-1 [K16498]
